Organism: Maribacter hydrothermalis. Proteins placed by automatic annotation (unreviewed entries).

Sub-pathway: XMP from IMP
Step 1 of 1: IMP dehydrogenase (EC 1.1.1.205). Genes: guaB (A9200_09210, A0A1B7Z217)
  IMP + NAD(+) + H2O = XMP + NADH + H(+) [RHEA:11708]

Pathway: XMP biosynthesis via de novo pathway (purine metabolism) in Maribacter hydrothermalis.
